Isopentenyl diphosphate biosynthesis via DXP pathway in Streptomyces chartreusis

Class: Isoprenoid biosynthesis. Proteins placed by automatic annotation (unreviewed entries).

Sub-pathway: isopentenyl diphosphate from 1-deoxy-D-xylulose 5-phosphate
Step 1 of 6: 1-deoxy-D-xylulose-5-phosphate reductoisomerase (EC 1.1.1.267). Genes: dxr (HUT05_13725, A0A7H8T492)
  2-C-methyl-D-erythritol 4-phosphate + NADP(+) = 1-deoxy-D-xylulose 5-phosphate + NADPH + H(+) [RHEA:13717]
Step 2 of 6: 2-C-methyl-D-erythritol 4-phosphate cytidylyltransferase (EC 2.7.7.60). Genes: ispD (HUT05_32220, A0A7H8TE02), ispD (HUT05_26440, A0A7H8TEU5)
  2-C-methyl-D-erythritol 4-phosphate + CTP + H(+) = 4-CDP-2-C-methyl-D-erythritol + diphosphate [RHEA:13429]
Step 3 of 6: 4-(cytidine 5'-diphospho)-2-C-methyl-D-erythritol kinase (EC 2.7.1.148). Genes: ispE (HUT05_28490, A0A7H8TD51)
  4-CDP-2-C-methyl-D-erythritol + ATP = 4-CDP-2-C-methyl-D-erythritol 2-phosphate + ADP + H(+) [RHEA:18437]
Step 4 of 6: 2-C-methyl-D-erythritol 2,4-cyclodiphosphate synthase (EC 4.6.1.12). Genes: ispF (HUT05_26445, A0A7H8TAN5)
  4-CDP-2-C-methyl-D-erythritol 2-phosphate = 2-C-methyl-D-erythritol 2,4-cyclic diphosphate + CMP [RHEA:23864]
Step 5 of 6: (E)-4-hydroxy-3-methylbut-2-enyl-diphosphate synthase (flavodoxin) (EC 1.17.7.3). Genes: ispG (HUT05_07415, A0A7H8T123), ispG (HUT05_13715, A0A7H8T4R0)
  (2E)-4-hydroxy-3-methylbut-2-enyl diphosphate + oxidized [flavodoxin] + H2O + 2 H(+) = 2-C-methyl-D-erythritol 2,4-cyclic diphosphate + reduced [flavodoxin] [RHEA:43604]
Step 6 of 6: 4-hydroxy-3-methylbut-2-enyl diphosphate reductase (EC 1.17.7.4). Genes: ispH (HUT05_17765, A0A7H8T7N4)
  dimethylallyl diphosphate + 2 oxidized [2Fe-2S]-[ferredoxin] + H2O = (2E)-4-hydroxy-3-methylbut-2-enyl diphosphate + 2 reduced [2Fe-2S]-[ferredoxin] + 2 H(+) [RHEA:24825]
  isopentenyl diphosphate + 2 oxidized [2Fe-2S]-[ferredoxin] + H2O = (2E)-4-hydroxy-3-methylbut-2-enyl diphosphate + 2 reduced [2Fe-2S]-[ferredoxin] + 2 H(+) [RHEA:24488]
